TCA cycle, glyoxylate bypass in Pontivivens ytuae MT2928

Genome GCF_015679265.1 (Alphaproteobacteria); 1 of 2 orthologous groups present.

- AceB, Malate synthase (COG2225; EC 2.3.3.9): I0K15_RS01850 (WP_196103759.1, 742 aa)
Not found in this genome: AceA (COG2224)
